Transport, extracellular in Actinomyces graevenitzii C83
Subsystem of AGORA2 Actinomyces graevenitzii C83, a genome-scale metabolic model of Actinomyces graevenitzii C83, version 2.01. It holds 122 reactions and 58 genes.

- 4-Aminobenzoate [extracellular space] + H+ [extracellular space] → 4-Aminobenzoate [cytosol] + H+ [cytosol]. 4-aminobenzoic acid transport via proton symport, no gene assigned.
- 5-Fluorouracil [extracellular space] ⇌ 5-Fluorouracil [cytosol]. 5-Fluorouracil transport via Faciliated Diffusion, no gene assigned.
- N-acetyl-D-glucosamine [extracellular space] + H+ [extracellular space] → N-acetyl-D-glucosamine [cytosol] + H+ [cytosol]. N-acetylglucosamine transport via proton symport irreversible, no gene assigned.
- N-acetyl-D-glucosamine [extracellular space] + Phosphoenolpyruvate [cytosol] → N-acetyl-D-glucosamine 6-phosphate(2-) [cytosol] + Pyruvate [cytosol]. N-Acetyl-D-glucosamine transport via PEP:Pyr PTS (EC 2.7.1.69), encoded by g.26676.CDS.785 and g.26676.CDS.785 and g.26676.CDS.126 and g.26676.CDS.1199.
- Acetate [extracellular space] ⇌ Acetate [cytosol]. acetate transporter, no gene assigned.
- L-alanyl-L-aspartate [extracellular space] + ATP [cytosol] + H2O [cytosol] → ADP [cytosol] + L-alanyl-L-aspartate [cytosol] + H+ [cytosol] + phosphate [cytosol]. L-alanyl-L-aspartate transport via ABC system, encoded by g.26676.CDS.516 or g.26676.CDS.368 or (g.26676.CDS.827 or g.26676.CDS.708 or g.26676.CDS.1093).
- L-alanyl-L-glutamine [extracellular space] + ATP [cytosol] + H2O [cytosol] → ADP [cytosol] + L-alanyl-L-glutamine [cytosol] + H+ [cytosol] + phosphate [cytosol]. L-alanyl-L-glutamine transport via ABC system, encoded by g.26676.CDS.516 or g.26676.CDS.368 or (g.26676.CDS.827 or g.26676.CDS.708 or g.26676.CDS.1093).
- L-alanyl-L-glutamate [extracellular space] + ATP [cytosol] + H2O [cytosol] → ADP [cytosol] + L-alanyl-L-glutamate [cytosol] + H+ [cytosol] + phosphate [cytosol]. L-alanyl-L-glutamate transport via ABC system, encoded by g.26676.CDS.516 or g.26676.CDS.368 or (g.26676.CDS.708 or g.26676.CDS.1093 or g.26676.CDS.827).
- L-alanylglycine [extracellular space] + ATP [cytosol] + H2O [cytosol] → ADP [cytosol] + L-alanylglycine [cytosol] + H+ [cytosol] + phosphate [cytosol]. L-alanylglycine transport via ABC system, encoded by g.26676.CDS.516 or g.26676.CDS.368 or (g.26676.CDS.827 or g.26676.CDS.708 or g.26676.CDS.1093).
- L-alanyl-L-histidine [extracellular space] + ATP [cytosol] + H2O [cytosol] → ADP [cytosol] + L-alanyl-L-histidine [cytosol] + H+ [cytosol] + phosphate [cytosol]. L-alanyl-L-histidine transport via ABC system, encoded by g.26676.CDS.516 or g.26676.CDS.368 or (g.26676.CDS.708 or g.26676.CDS.1093 or g.26676.CDS.827).
- L-alanyl-L-leucine [extracellular space] + ATP [cytosol] + H2O [cytosol] → ADP [cytosol] + L-alanyl-L-leucine [cytosol] + H+ [cytosol] + phosphate [cytosol]. L-alanyl-L-leucine transport via ABC system, encoded by g.26676.CDS.516 or g.26676.CDS.368 or (g.26676.CDS.1093 or g.26676.CDS.708 or g.26676.CDS.827).
- L-alanyl-L-threonine [extracellular space] + ATP [cytosol] + H2O [cytosol] → ADP [cytosol] + L-alanyl-L-threonine [cytosol] + H+ [cytosol] + phosphate [cytosol]. L-alanyl-L-threonine transport via ABC system, encoded by g.26676.CDS.516 or g.26676.CDS.368 or (g.26676.CDS.708 or g.26676.CDS.1093 or g.26676.CDS.827).
- L-alanine [extracellular space] + Sodium [extracellular space] ⇌ L-alanine [cytosol] + Sodium [cytosol]. Alanine-Sodium symporter, encoded by g.26676.CDS.269.
- Allantoin [extracellular space] + H+ [extracellular space] ⇌ Allantoin [cytosol] + H+ [cytosol]. Allatoin transport in via proton symport, encoded by g.26676.CDS.1127 or g.26676.CDS.1679.
- Arbutin [extracellular space] + Phosphoenolpyruvate [cytosol] → Arbutin 6-phosphate [cytosol] + Pyruvate [cytosol]. arbutin transport via PEP:Pyr PTS, encoded by g.26676.CDS.126 and g.26676.CDS.1199 and g.26676.CDS.963 and g.26676.CDS.963 and g.26676.CDS.963.
- L-arginine [extracellular space] + H+ [extracellular space] → L-arginine [cytosol] + H+ [cytosol]. L arginine transport in via proton symport, no gene assigned.
- L-asparagine [extracellular space] + H+ [extracellular space] ⇌ L-asparagine [cytosol] + H+ [cytosol]. L-asparagine reversible transport via proton symport, no gene assigned.
- ATP [cytosol] + Biotin [extracellular space] + H2O [cytosol] → ADP [cytosol] + Biotin [cytosol] + H+ [cytosol] + phosphate [cytosol]. Biotin transport via ABC system, encoded by 435830.3.852_16.peg.
- calcium(2+) [extracellular space] + H+ [cytosol] → calcium(2+) [cytosol] + H+ [extracellular space]. Calcium transport via proton antiport, irreversible, no gene assigned.
- ATP [cytosol] + Cadmium [cytosol] + H2O [cytosol] → ADP [cytosol] + Cadmium [extracellular space] + H+ [cytosol] + phosphate [cytosol]. cadmium transport out via ABC system (EC 3.6.3.3, 3.6.3.46), encoded by g.26676.CDS.1131 or g.26676.CDS.351 or g.26676.CDS.1596.
- Cadmium [cytosol] + H+ [extracellular space] + potassium [extracellular space] ⇌ Cadmium [extracellular space] + H+ [cytosol] + potassium [cytosol]. cadmium transport out via antiport, reversible, encoded by g.26676.CDS.1014.
- potassium [extracellular space] ⇌ potassium [cytosol]. potassium transport via uniport reversible (facilitated diffusion), no gene assigned.
- H+ [extracellular space] + potassium [cytosol] → H+ [cytosol] + potassium [extracellular space]. potassium proton antiporter irreversible, encoded by g.26676.CDS.1112 or (g.26676.CDS.592 or g.26676.CDS.1011 or g.26676.CDS.93).
- H+ [extracellular space] + potassium [extracellular space] + Zinc [cytosol] ⇌ H+ [cytosol] + potassium [cytosol] + Zinc [extracellular space]. Zinc transport out via antiport, encoded by g.26676.CDS.1014.
- ATP [cytosol] + H2O [cytosol] + Zinc [extracellular space] → ADP [cytosol] + H+ [cytosol] + phosphate [cytosol] + Zinc [cytosol]. zinc transport via ABC system (EC 3.6.3.5), encoded by (g.26676.CDS.1101 or g.26676.CDS.448) and (g.26676.CDS.317 or g.26676.CDS.1016) and g.26676.CDS.197.
- ATP [cytosol] + L-cysteinylglycine [extracellular space] + H2O [cytosol] → ADP [cytosol] + L-cysteinylglycine [cytosol] + H+ [cytosol] + phosphate [cytosol]. L-cysteinylglycine transport via ABC system, encoded by g.26676.CDS.516 or g.26676.CDS.368 or (g.26676.CDS.827 or g.26676.CDS.708 or g.26676.CDS.1093).
- CO2 [extracellular space] ⇌ CO2 [cytosol]. CO2 Transporter via Diffusion, no gene assigned.
- Co2+ [cytosol] ⇌ Co2+ [extracellular space]. cobalt transport in/out via permease (no H+), no gene assigned.
- cytosine [extracellular space] + H+ [extracellular space] ⇌ cytosine [cytosol] + H+ [cytosol]. cytosine transport inout via proton symporter, encoded by g.26676.CDS.1127 or g.26676.CDS.1679.
- meso-2,6-Diaminoheptanedioate [extracellular space] + ATP [cytosol] + H2O [cytosol] → meso-2,6-Diaminoheptanedioate [cytosol] + ADP [cytosol] + H+ [cytosol] + phosphate [cytosol]. M-diaminopimelic acid ABC transport, no gene assigned.
- H+ [extracellular space] + D-lactate [extracellular space] ⇌ H+ [cytosol] + D-lactate [cytosol]. D-Lactate Transport via Proton Symport, no gene assigned.
- 5-Fluorocytosine [extracellular space] ⇌ 5-Fluorocytosine [cytosol]. 5-fluorocytosine transport via Faciliated Diffusion, no gene assigned.
- ATP [cytosol] + Fe2+ [extracellular space] + H2O [cytosol] → ADP [cytosol] + Fe2+ [cytosol] + H+ [cytosol] + phosphate [cytosol]. iron (II) transport via ABC system, encoded by g.26676.CDS.1631.
- ATP [cytosol] + Fe3+ [extracellular space] + H2O [cytosol] → ADP [cytosol] + Fe3+ [cytosol] + H+ [cytosol] + phosphate [cytosol]. iron (III) transport via ABC system (EC 3.6.3.30), no gene assigned.
- Fe3+ [extracellular space] → Fe3+ [cytosol]. iron III transport, encoded by g.26676.CDS.1732 and g.26676.CDS.1273.
- Folate [extracellular space] + H+ [extracellular space] ⇌ Folate [cytosol] + H+ [cytosol]. Folate Transport via Proton Symport, no gene assigned.
- Formate [extracellular space] ⇌ Formate [cytosol]. formate transport via diffusion, no gene assigned.
- D-Fructose [extracellular space] + Phosphoenolpyruvate [cytosol] → D-Fructose 1-phosphate [cytosol] + Pyruvate [cytosol]. D-fructose transport via PEP:Pyr PTS, encoded by g.26676.CDS.126 and unknown gene and g.26676.CDS.1199 and unknown genes.
- Fumarate [extracellular space] + H+ [extracellular space] → Fumarate [cytosol] + H+ [cytosol]. fumarate irreversible transport via symport, no gene assigned.
- galactitol [extracellular space] + Phosphoenolpyruvate [cytosol] → Galactitol 1-phosphate [cytosol] + Pyruvate [cytosol]. Galactitol transport via PEP:Pyr PTS, encoded by unknown gene and g.26676.CDS.1199 and g.26676.CDS.126 and unknown genes.
- ATP [cytosol] + D-Galactose [extracellular space] + H2O [cytosol] → ADP [cytosol] + D-Galactose [cytosol] + H+ [cytosol] + phosphate [cytosol]. D-galactose transport via ABC system (EC 3.6.3.17), no gene assigned.
- D-Galactose [extracellular space] ⇌ D-Galactose [cytosol]. Galactose Transport (Uniport), no gene assigned.
- D-Glucosamine [extracellular space] + Phosphoenolpyruvate [cytosol] → D-Glucosamine 6-phosphate [cytosol] + Pyruvate [cytosol]. D-glucosamine transport via PEP:Pyr PTS, encoded by g.26676.CDS.1199 and g.26676.CDS.126.
- ATP [cytosol] + D-glucose [extracellular space] + H2O [cytosol] → ADP [cytosol] + D-glucose [cytosol] + H+ [cytosol] + phosphate [cytosol]. D-glucose transport via ABC system (EC 3.6.3.17), no gene assigned.
- D-glucose [extracellular space] + Phosphoenolpyruvate [cytosol] → D-Glucose 6-phosphate [cytosol] + Pyruvate [cytosol]. D-glucose transport via PEP:Pyr PTS, encoded by unknown gene and g.26676.CDS.126 and unknown gene and g.26676.CDS.1199 and unknown gene.
- L-glutamate [extracellular space] + H+ [extracellular space] ⇌ L-glutamate [cytosol] + H+ [cytosol]. L-glutamate transport via proton symport, reversible, encoded by g.26676.CDS.561.
- ATP [cytosol] + Glycyl-L-asparagine [extracellular space] + H2O [cytosol] → ADP [cytosol] + Glycyl-L-asparagine [cytosol] + H+ [cytosol] + phosphate [cytosol]. Glycyl-L-asparagine transport via ABC system, encoded by g.26676.CDS.516 or g.26676.CDS.368 or (g.26676.CDS.827 or g.26676.CDS.708 or g.26676.CDS.1093).
- ATP [cytosol] + Glycyl-L-aspartate [extracellular space] + H2O [cytosol] → ADP [cytosol] + Glycyl-L-aspartate [cytosol] + H+ [cytosol] + phosphate [cytosol]. Glycyl-L-aspartate transport via ABC system, encoded by g.26676.CDS.516 or g.26676.CDS.368 or (g.26676.CDS.827 or g.26676.CDS.708 or g.26676.CDS.1093).
- ATP [cytosol] + glycine betaine [extracellular space] + H2O [cytosol] → ADP [cytosol] + glycine betaine [cytosol] + H+ [cytosol] + phosphate [cytosol]. Glycine betaine transport via ABC system, encoded by g.26676.CDS.664 or g.26676.CDS.202 or g.26676.CDS.464.
- ATP [cytosol] + Gly-Cys [extracellular space] + H2O [cytosol] → ADP [cytosol] + Gly-Cys [cytosol] + H+ [cytosol] + phosphate [cytosol]. Gly-Cys ABC transporter, encoded by g.26676.CDS.516 or g.26676.CDS.368 or (g.26676.CDS.708 or g.26676.CDS.1093 or g.26676.CDS.827).
- Glycerol [cytosol] ⇌ Glycerol [extracellular space]. Glycerol Transport via Channel, no gene assigned.
- ATP [cytosol] + Glycyl-L-glutamine [extracellular space] + H2O [cytosol] → ADP [cytosol] + Glycyl-L-glutamine [cytosol] + H+ [cytosol] + phosphate [cytosol]. Glycyl-L-glutamine transport via ABC system, encoded by g.26676.CDS.516 or g.26676.CDS.368 or (g.26676.CDS.827 or g.26676.CDS.1093 or g.26676.CDS.708).
- ATP [cytosol] + Glycyl-L-glutamate [extracellular space] + H2O [cytosol] → ADP [cytosol] + Glycyl-L-glutamate [cytosol] + H+ [cytosol] + phosphate [cytosol]. Glycyl-L-glutamate transport via ABC system, encoded by g.26676.CDS.516 or g.26676.CDS.368 or (g.26676.CDS.827 or g.26676.CDS.708 or g.26676.CDS.1093).
- Glycylleucine [extracellular space] + H+ [extracellular space] → Glycylleucine [cytosol] + H+ [cytosol]. Transport of Glycylleucine by the Apical Pept1 Amino Acid Transporters, encoded by g.26676.CDS.516 or g.26676.CDS.368 or (g.26676.CDS.1093 or g.26676.CDS.708 or g.26676.CDS.827).
- ATP [cytosol] + Glycyl-L-methionine [extracellular space] + H2O [cytosol] → ADP [cytosol] + Glycyl-L-methionine [cytosol] + H+ [cytosol] + phosphate [cytosol]. Glycyl-L-methionine transport via ABC system, encoded by g.26676.CDS.516 or g.26676.CDS.368 or (g.26676.CDS.827 or g.26676.CDS.708 or g.26676.CDS.1093).
- ATP [cytosol] + Glycylphenylalanine [extracellular space] + H2O [cytosol] → ADP [cytosol] + Glycylphenylalanine [cytosol] + H+ [cytosol] + phosphate [cytosol]. Glycyl-L-phenylalanine transport via ABC system, encoded by g.26676.CDS.516 or g.26676.CDS.368 or (g.26676.CDS.708 or g.26676.CDS.1093 or g.26676.CDS.827).
- ATP [cytosol] + Glycylproline [extracellular space] + H2O [cytosol] → ADP [cytosol] + Glycylproline [cytosol] + H+ [cytosol] + phosphate [cytosol]. Glycyl-L-proline transport via ABC system, encoded by g.26676.CDS.516 or g.26676.CDS.368 or (g.26676.CDS.1093 or g.26676.CDS.708 or g.26676.CDS.827).
- ATP [cytosol] + Glycyl-L-tyrosine [extracellular space] + H2O [cytosol] → ADP [cytosol] + Glycyl-L-tyrosine [cytosol] + H+ [cytosol] + phosphate [cytosol]. Glycyl-L-tyrosine transport via ABC system, encoded by g.26676.CDS.516 or g.26676.CDS.368 or (g.26676.CDS.827 or g.26676.CDS.708 or g.26676.CDS.1093).
- H2O [extracellular space] ⇌ H2O [cytosol]. H2O Transport via Diffusion, no gene assigned.
- ATP [cytosol] + H2O [cytosol] + Protoheme [extracellular space] → ADP [cytosol] + H+ [cytosol] + Protoheme [cytosol] + phosphate [cytosol]. Heme transport via ABC system (EC 3.6.3.41), no gene assigned.
- ATP [cytosol] + H2O [cytosol] + Hg2+ [cytosol] → ADP [cytosol] + H+ [cytosol] + Hg2+ [extracellular space] + phosphate [cytosol]. Mercury (Hg+2) ABC transporter, encoded by g.26676.CDS.1596 or g.26676.CDS.1131 or g.26676.CDS.351.
- H+ [extracellular space] + L-histidine [extracellular space] ⇌ H+ [cytosol] + L-histidine [cytosol]. L-histidine reversible transport via proton symport, no gene assigned.
- Hypoxanthine [extracellular space] ⇌ Hypoxanthine [cytosol]. Hypoxanthine Transport, encoded by g.26676.CDS.1105.
- H+ [extracellular space] + L-isoleucine [extracellular space] ⇌ H+ [cytosol] + L-isoleucine [cytosol]. L-isoleucine reversible transport via proton symport, encoded by g.26676.CDS.1222.
- L-isoleucine [extracellular space] + Sodium [extracellular space] → L-isoleucine [cytosol] + Sodium [cytosol]. Transport of L-Isoleucine  via Sodium Symport, encoded by 435830.3.1307_27.peg.
- H+ [extracellular space] + myo-inositol [extracellular space] ⇌ H+ [cytosol] + myo-inositol [cytosol]. Transport of Inositol via Proton Symport (EC 2.6.1.42), encoded by g.26676.CDS.1559.
- H+ [extracellular space] + Lactulose [extracellular space] ⇌ H+ [cytosol] + Lactulose [cytosol]. Lactulose transport via proton symport, no gene assigned.
- ATP [cytosol] + H2O [cytosol] + Lactose [extracellular space] → ADP [cytosol] + H+ [cytosol] + Lactose [cytosol] + phosphate [cytosol]. lactose transport via ABC system (import), no gene assigned.
- H+ [extracellular space] + L-leucine [extracellular space] ⇌ H+ [cytosol] + L-leucine [cytosol]. L-leucine reversible transport via proton symport, encoded by g.26676.CDS.1222.
- L-leucine [extracellular space] + Sodium [extracellular space] → L-leucine [cytosol] + Sodium [cytosol]. Transport of L-Leucine via Sodium Symport, encoded by 435830.3.1307_27.peg.
- H+ [extracellular space] + L-lactate [extracellular space] ⇌ H+ [cytosol] + L-lactate [cytosol]. L-Lactate Reversible Transport via Proton Symport, encoded by g.26676.CDS.390 or g.26676.CDS.690.
- ATP [cytosol] + H2O [cytosol] + Maltohexaose [extracellular space] → ADP [cytosol] + H+ [cytosol] + Maltohexaose [cytosol] + phosphate [cytosol]. maltohexaose transport via ABC system, encoded by g.26676.CDS.88 or g.26676.CDS.936 or g.26676.CDS.203.
- ATP [cytosol] + H2O [cytosol] + maltotriose [extracellular space] → ADP [cytosol] + H+ [cytosol] + maltotriose [cytosol] + phosphate [cytosol]. Maltotriose transport via ABC system (EC 3.6.3), encoded by g.26676.CDS.203 and unknown gene and g.26676.CDS.936 and g.26676.CDS.88.
- ATP [cytosol] + H2O [cytosol] + Maltose [extracellular space] → ADP [cytosol] + H+ [cytosol] + Maltose [cytosol] + phosphate [cytosol]. maltose transport via ABC system (EC 3.6.3.19), encoded by g.26676.CDS.88 and g.26676.CDS.936 and g.26676.CDS.203.
- Maltose [extracellular space] + Phosphoenolpyruvate [cytosol] → Maltose 6-phosphate [cytosol] + Pyruvate [cytosol]. maltose transport via PEP:Pyr PTS, encoded by unknown gene and g.26676.CDS.126 and g.26676.CDS.1199 and unknown gene.
- D-Mannose [extracellular space] + Phosphoenolpyruvate [cytosol] → D-Mannose 6-phosphate [cytosol] + Pyruvate [cytosol]. D-mannose transport via PEP:Pyr PTS, encoded by unknown gene and g.26676.CDS.126 and unknown gene and g.26676.CDS.1199 and unknown gene.
- ATP [cytosol] + H2O [cytosol] + L-methionyl-L-alanine [extracellular space] → ADP [cytosol] + H+ [cytosol] + L-methionyl-L-alanine [cytosol] + phosphate [cytosol]. L-methionyl-L-alanine transport via ABC system, encoded by g.26676.CDS.516 or g.26676.CDS.368 or (g.26676.CDS.827 or g.26676.CDS.708 or g.26676.CDS.1093).
- ATP [cytosol] + H2O [cytosol] + D-Methionine [extracellular space] → ADP [cytosol] + H+ [cytosol] + D-Methionine [cytosol] + phosphate [cytosol]. D-methionine transport via ABC system, encoded by unknown gene and g.26676.CDS.1490 and g.26676.CDS.1639.
- ATP [cytosol] + H2O [cytosol] + L-Methionine Sulfoxide [extracellular space] → ADP [cytosol] + H+ [cytosol] + L-Methionine Sulfoxide [cytosol] + phosphate [cytosol]. L-methionine S-oxide transport via ABC system, encoded by unknown gene and g.26676.CDS.1639 and g.26676.CDS.1490.
- ATP [cytosol] + H2O [cytosol] + L-methionine-R-sulfoxide [extracellular space] → ADP [cytosol] + H+ [cytosol] + L-methionine-R-sulfoxide [cytosol] + phosphate [cytosol]. L-methionine R-oxide transport via ABC system, encoded by unknown gene and g.26676.CDS.1639 and g.26676.CDS.1490.
- ATP [cytosol] + H2O [cytosol] + L-methionine [extracellular space] → ADP [cytosol] + H+ [cytosol] + L-methionine [cytosol] + phosphate [cytosol]. L-methionine transport via ABC system, encoded by 435830.3.1338_23.peg or 435830.3.1339_24.peg or 435830.3.1340_25.peg.
- Menaquinone 8 [cytosol] ⇌ Menaquinone 8 [extracellular space]. Menaquinone Secretion/ Uptake (Menaquinone 8), no gene assigned.
- D-Mannitol [extracellular space] + Phosphoenolpyruvate [cytosol] → D-Mannitol 1-phosphate [cytosol] + Pyruvate [cytosol]. mannitol transport via PEP:Pyr PTS, encoded by g.26676.CDS.1199 and unknown gene and g.26676.CDS.126 and unknown genes.
- H+ [extracellular space] + Mn2+ [extracellular space] → H+ [cytosol] + Mn2+ [cytosol]. manganese transport in via proton symport, encoded by g.26676.CDS.903.
- H+ [cytosol] + Nicotinate [cytosol] ⇌ H+ [extracellular space] + Nicotinate [extracellular space]. Nicotinic acid transport by proton symport reversible, no gene assigned.
- H+ [extracellular space] + Sodium [cytosol] ⇌ H+ [cytosol] + Sodium [extracellular space]. Sodium Proton Antiporter (H:Na Is 1:1), encoded by (g.26676.CDS.524 or g.26676.CDS.1746) or (unknown gene and (g.26676.CDS.524 or g.26676.CDS.1746)).
- Ammonium [extracellular space] ⇌ Ammonium [cytosol]. Transport of Ammonium ion (EC 3.2.1.18), no gene assigned.
- O2 [extracellular space] ⇌ O2 [cytosol]. O2 Transport (Diffusion), no gene assigned.
- H+ [extracellular space] + octadecanoate (n-C18:0) [extracellular space] → H+ [cytosol] + octadecanoate (n-C18:0) [cytosol]. Octadecanoate transport via proton symport, no gene assigned.
- ATP [cytosol] + H2O [cytosol] + Lead [cytosol] → ADP [cytosol] + H+ [cytosol] + Lead [extracellular space] + phosphate [cytosol]. Lead (Pb+2) ABC transporter, encoded by g.26676.CDS.1596 or g.26676.CDS.351 or g.26676.CDS.1131.
- H+ [extracellular space] + L-phenylalanine [extracellular space] ⇌ H+ [cytosol] + L-phenylalanine [cytosol]. L-phenylalanine reversible transport via proton symport, encoded by 435830.3.203_17.peg.
- H+ [extracellular space] + phosphate [extracellular space] ⇌ H+ [cytosol] + phosphate [cytosol]. Transport of Orthophosphate (EC 3.2.1.18), encoded by g.26676.CDS.993.
- H+ [cytosol] + Diphosphate [cytosol] → H+ [extracellular space] + Diphosphate [extracellular space]. Diphosphate export via proton symport, encoded by g.26676.CDS.993.
- ATP [cytosol] + H2O [cytosol] + L-proline [extracellular space] → ADP [cytosol] + H+ [cytosol] + phosphate [cytosol] + L-proline [cytosol]. L-proline transport via ABC system, encoded by g.26676.CDS.664 or g.26676.CDS.202.
- H+ [extracellular space] + Putrescine [extracellular space] → H+ [cytosol] + Putrescine [cytosol]. putrescine transport in via proton symport, no gene assigned.
- ATP [cytosol] + H2O [cytosol] + Pyridoxamine [extracellular space] → ADP [cytosol] + H+ [cytosol] + phosphate [cytosol] + Pyridoxamine [cytosol]. Pyridoxamine transport via ECF transporter, no gene assigned.
- ATP [cytosol] + H2O [cytosol] + Pyridoxine [extracellular space] → ADP [cytosol] + H+ [cytosol] + phosphate [cytosol] + Pyridoxine [cytosol]. Pyridoxine transport via ECF transporter, no gene assigned.
- ATP [cytosol] + H2O [cytosol] + Pyridoxal [extracellular space] → ADP [cytosol] + H+ [cytosol] + phosphate [cytosol] + Pyridoxal [cytosol]. Pyridoxal transport via ECF transporter, no gene assigned.
- ATP [cytosol] + H2O [cytosol] + Ubiquinone-8 [extracellular space] → ADP [cytosol] + H+ [cytosol] + phosphate [cytosol] + Ubiquinone-8 [cytosol]. Ubiquinone-8 uptake via ABC transporter, no gene assigned.
- ATP [cytosol] + H2O [cytosol] + Riboflavin [extracellular space] → ADP [cytosol] + H+ [cytosol] + phosphate [cytosol] + Riboflavin [cytosol]. Riboflavin Transport (ATP Dependent), encoded by 435830.3."437_29.peg or 435830.3.438_28".peg.
- ATP [cytosol] + H2O [cytosol] + D-ribose [extracellular space] → ADP [cytosol] + H+ [cytosol] + phosphate [cytosol] + D-ribose [cytosol]. D-ribose transport via ABC system (EC 3.6.3.17), no gene assigned.
- Phosphoenolpyruvate [cytosol] + Salicin [extracellular space] → Pyruvate [cytosol] + Salicin 6-phosphate [cytosol]. salicin transport via PEP:Pyr PTS, encoded by g.26676.CDS.126 and g.26676.CDS.963 and g.26676.CDS.1199 and g.26676.CDS.963 and g.26676.CDS.963.
- Phosphoenolpyruvate [cytosol] + D-glucitol [extracellular space] → Pyruvate [cytosol] + D-Sorbitol 6-phosphate [cytosol]. D sorbitol transport via PEPPyr PTS, encoded by unknown gene and g.26676.CDS.1199 and unknown genes and g.26676.CDS.126.
- H+ [extracellular space] + sulfate [extracellular space] ⇌ H+ [cytosol] + sulfate [cytosol]. sulfate transport in via proton symport, no gene assigned.
- ATP [cytosol] + H2O [cytosol] + Spermidine [extracellular space] → ADP [cytosol] + H+ [cytosol] + phosphate [cytosol] + Spermidine [cytosol]. spermidine transport via ABC system (EC 3.6.3.31), no gene assigned.
- H+ [extracellular space] + Succinate [extracellular space] ⇌ H+ [cytosol] + Succinate [cytosol]. succinate transport via proton symport, no gene assigned.
- Phosphoenolpyruvate [cytosol] + Sucrose [extracellular space] → Pyruvate [cytosol] + Sucrose 6-phosphate [cytosol]. sucrose transport via PEP:Pyr PTS (EC 2.7.1.69), encoded by g.26676.CDS.262 and g.26676.CDS.1199 and g.26676.CDS.262 and g.26676.CDS.126.
- ATP [cytosol] + H2O [cytosol] + D-tagatose [extracellular space] → ADP [cytosol] + H+ [cytosol] + phosphate [cytosol] + D-tagatose [cytosol]. D-Tagatose transport via ABC system, no gene assigned.
- ATP [cytosol] + H2O [cytosol] + Thiamin [extracellular space] → ADP [cytosol] + H+ [cytosol] + phosphate [cytosol] + Thiamin [cytosol]. thiamine transport via ABC system, encoded by 435830.3.1170_39.peg or 435830.3.1171_38.peg.
- H+ [cytosol] + Thiamin [extracellular space] ⇌ H+ [extracellular space] + Thiamin [cytosol]. Thiamine Transport in via Proton Antiport, encoded by g.26676.CDS.1679 or g.26676.CDS.1127.
- Phosphoenolpyruvate [cytosol] + Trehalose [extracellular space] → Pyruvate [cytosol] + alpha,alpha-Trehalose 6-phosphate [cytosol]. trehalose transport via PEP:Pyr PTS (EC 2.7.1.69), encoded by unknown gene and g.26676.CDS.1199 and g.26676.CDS.126 and unknown gene.
- H+ [extracellular space] + L-tryptophan [extracellular space] ⇌ H+ [cytosol] + L-tryptophan [cytosol]. L-tryptophan reversible transport via proton symport, encoded by 435830.3.203_17.peg.
- H+ [extracellular space] + L-tyrosine [extracellular space] ⇌ H+ [cytosol] + L-tyrosine [cytosol]. L-tyrosine reversible transport via proton symport, encoded by 435830.3.203_17.peg.
- H+ [extracellular space] + uracil [extracellular space] ⇌ H+ [cytosol] + uracil [cytosol]. uracil transport in via proton symport reversible, encoded by g.26676.CDS.1679 or g.26676.CDS.1127.
- H+ [extracellular space] + L-valine [extracellular space] ⇌ H+ [cytosol] + L-valine [cytosol]. L-valine reversible transport via proton symport, encoded by g.26676.CDS.1222.
- Sodium [extracellular space] + L-valine [extracellular space] → Sodium [cytosol] + L-valine [cytosol]. L-Valine Transport in via Sodium Symport, encoded by 435830.3.1307_27.peg.
- L-glutamate [extracellular space] + Sodium [extracellular space] → L-glutamate [cytosol] + Sodium [cytosol]. Major Facilitator (Mfs) Tcdb:2.A.18.6.3, encoded by g.26676.CDS.561.
- Chloride [extracellular space] ⇌ Chloride [cytosol]. Major Facilitator(MFS) TCDB:2.A.1.14.6, no gene assigned.
- ATP [cytosol] + Cu2+ [extracellular space] + H2O [cytosol] → ADP [cytosol] + Cu2+ [cytosol] + H+ [cytosol] + phosphate [cytosol]. Copper transport via ABC system (EC 3.6.3.4), encoded by g.26676.CDS.1596 or g.26676.CDS.1131 or g.26676.CDS.351.
- ATP [cytosol] + Cu2+ [cytosol] + H2O [cytosol] → ADP [cytosol] + Cu2+ [extracellular space] + H+ [cytosol] + phosphate [cytosol]. Copper export via ATPase (EC 3.6.3, 3.6.3.4), encoded by g.26676.CDS.1131 or g.26676.CDS.351 or g.26676.CDS.1596.
- ATP [cytosol] + H2O [cytosol] + magnesium [extracellular space] → ADP [cytosol] + H+ [cytosol] + magnesium [cytosol] + phosphate [cytosol]. magnesium transport via ABC system (EC 3.6.3.2), no gene assigned.
- magnesium [cytosol] ⇌ magnesium [extracellular space]. magnesium transport in/out via permease (no H+), encoded by g.26676.CDS.870.